L-histidine biosynthesis in Faecalitalea cylindroides

Class: Amino-acid biosynthesis. Proteins placed by automatic annotation (unreviewed entries).

Sub-pathway: L-histidine from 5-phospho-alpha-D-ribose 1-diphosphate
Step 1 of 9: ATP phosphoribosyltransferase (EC 2.4.2.17). Genes: hisG (B5F14_01475, A0A1Y4M2T5)
  1-(5-phospho-beta-D-ribosyl)-ATP + diphosphate = 5-phospho-alpha-D-ribose 1-diphosphate + ATP [RHEA:18473]
Step 2 of 9: phosphoribosyl-ATP diphosphatase (EC 3.6.1.31). Genes: hisE (B5F14_01435, A0A1Y4LYH9)
  1-(5-phospho-beta-D-ribosyl)-ATP + H2O = 1-(5-phospho-beta-D-ribosyl)-5'-AMP + diphosphate + H(+) [RHEA:22828]
Step 3 of 9: phosphoribosyl-AMP cyclohydrolase (EC 3.5.4.19); phosphoribosyl-ATP diphosphatase (EC 3.6.1.31). Genes: hisI (B5F14_01440, A0A1Y3VVZ3)
  1-(5-phospho-beta-D-ribosyl)-5'-AMP + H2O = 1-(5-phospho-beta-D-ribosyl)-5-[(5-phospho-beta-D-ribosylamino)methylideneamino]imidazole-4-carboxamide [RHEA:20049]
  1-(5-phospho-beta-D-ribosyl)-ATP + H2O = 1-(5-phospho-beta-D-ribosyl)-5'-AMP + diphosphate + H(+) [RHEA:22828]
Step 4 of 9: 1-(5-phosphoribosyl)-5-[(5-phosphoribosylamino)methylideneamino]imidazole-4-carboxamide isomerase (EC 5.3.1.16). Genes: hisA (B5F14_01450, A0A1Y4LYH5)
  1-(5-phospho-beta-D-ribosyl)-5-[(5-phospho-beta-D-ribosylamino)methylideneamino]imidazole-4-carboxamide = 5-[(5-phospho-1-deoxy-D-ribulos-1-ylimino)methylamino]-1-(5-phospho-beta-D-ribosyl)imidazole-4-carboxamide [RHEA:15469]
Step 5 of 9: imidazole glycerol-phosphate synthase (EC 4.3.2.10). Genes: hisF (B5F14_01445, A0A1Y4LYH8)
  5-[(5-phospho-1-deoxy-D-ribulos-1-ylimino)methylamino]-1-(5-phospho-beta-D-ribosyl)imidazole-4-carboxamide + L-glutamine = D-erythro-1-(imidazol-4-yl)glycerol 3-phosphate + 5-amino-1-(5-phospho-beta-D-ribosyl)imidazole-4-carboxamide + L-glutamate + H(+) [RHEA:24793]
Step 5 of 9: imidazole glycerol-phosphate synthase (EC 4.3.2.10); glutaminase (EC 3.5.1.2). Genes: hisH (B5F14_01455, A0A1Y4LYK2)
  5-[(5-phospho-1-deoxy-D-ribulos-1-ylimino)methylamino]-1-(5-phospho-beta-D-ribosyl)imidazole-4-carboxamide + L-glutamine = D-erythro-1-(imidazol-4-yl)glycerol 3-phosphate + 5-amino-1-(5-phospho-beta-D-ribosyl)imidazole-4-carboxamide + L-glutamate + H(+) [RHEA:24793]
  L-glutamine + H2O = L-glutamate + NH4(+) [RHEA:15889]
Step 6 of 9: imidazoleglycerol-phosphate dehydratase (EC 4.2.1.19). Genes: hisB (B5F14_01460, A0A1Y4LYI7)
  D-erythro-1-(imidazol-4-yl)glycerol 3-phosphate = 3-(imidazol-4-yl)-2-oxopropyl phosphate + H2O [RHEA:11040]
Step 8 of 9: histidinol-phosphatase (EC 3.1.3.15). Genes: B5F14_08475 (A0A1Y4LUS6), B5F14_05830 (A0A1Y4LVJ9), B5F14_07015 (A0A1Y4LW15), B5F14_04990 (A0A1Y4LWC6), B5F14_00480 (A0A1Y4LZ66)
  L-histidinol phosphate + H2O = L-histidinol + phosphate [RHEA:14465]
Step 9 of 9: histidinol dehydrogenase (EC 1.1.1.23). Genes: hisD (B5F14_01470, A0A1Y4M0G2)
  L-histidinol + 2 NAD(+) + H2O = L-histidine + 2 NADH + 3 H(+) [RHEA:20641]

Not placed at a step:
Other members. Genes: hisZ (B5F14_01480, A0A1Y4M4M5)
